Organism: Bacillus fungorum. Proteins placed by automatic annotation (unreviewed entries).

Sub-pathway: L-tryptophan from chorismate
Step 1 of 5: anthranilate synthase (EC 4.1.3.27). Genes: trpE (CO726_21110, A0A2G6Q914)
  chorismate + L-glutamine = anthranilate + pyruvate + L-glutamate + H(+) [RHEA:21732]
Step 2 of 5: anthranilate phosphoribosyltransferase (EC 2.4.2.18). Genes: trpD (CO726_21100, A0A2G6Q9B0)
  N-(5-phospho-beta-D-ribosyl)anthranilate + diphosphate = 5-phospho-alpha-D-ribose 1-diphosphate + anthranilate [RHEA:11768]
Step 3 of 5: phosphoribosylanthranilate isomerase (EC 5.3.1.24). Genes: trpF (CO726_21090, A0A2G6QAC1)
  N-(5-phospho-beta-D-ribosyl)anthranilate = 1-(2-carboxyphenylamino)-1-deoxy-D-ribulose 5-phosphate [RHEA:21540]
Step 4 of 5: indole-3-glycerol-phosphate synthase (EC 4.1.1.48). Genes: trpC (CO726_21095, A0A2G6Q9B8)
  1-(2-carboxyphenylamino)-1-deoxy-D-ribulose 5-phosphate + H(+) = (1S,2R)-1-C-(indol-3-yl)glycerol 3-phosphate + CO2 + H2O [RHEA:23476]
Step 5 of 5: tryptophan synthase (EC 4.2.1.20). Genes: trpA (CO726_21080, A0A2G6Q960), trpB (CO726_21085, A0A2G6QA82)
  (1S,2R)-1-C-(indol-3-yl)glycerol 3-phosphate + L-serine = D-glyceraldehyde 3-phosphate + L-tryptophan + H2O [RHEA:10532]

Pathway: L-tryptophan biosynthesis (amino-acid biosynthesis) in Bacillus fungorum.
